# Fluorobenzoate degradation - Brevundimonas pondensis
KEGG pathway bpon00364
Organism: Brevundimonas pondensis (Prokaryotes > Bacteria > Alphaproteobacteria > Brevundimonas)
Projected from a reference pathway through KEGG orthologs, so not all of it need apply to this organism.
Class: Metabolism > Xenobiotics biodegradation and metabolism

Reactions:
5-Fluoromuconolactone => 2-Maleylacetate. 5-Fluoromuconolactone + H2O <=> 2-Maleylacetate + Hydrofluoric acid (R08120, EC 3.1.1.45). Catalysed by carboxymethylenebutenolidase: IFE19_16080.
4-Fluoromuconolactone => 2-Maleylacetate. 4-Fluoromuconolactone + H2O <=> 2-Maleylacetate + Hydrofluoric acid (R08121, EC 3.1.1.45). Catalysed by carboxymethylenebutenolidase: IFE19_16080.
